Organism: Thiohalobacter thiocyanaticus FOKN1, genome GCF_002356355.1 (Gammaproteobacteria); 6 of 8 orthologous groups of one pathway present.

- UbiE, Ubiquinone/menaquinone biosynthesis C-methylase UbiE/MenG (COG2226): CFK21_RS00175 (WP_096363561.1, 289 aa), CFK21_RS00775 (WP_096363773.1, 236 aa), CFK21_RS01435 (WP_096364023.1, 248 aa), CFK21_RS06160 (WP_096365767.1, 210 aa), CFK21_RS07910 (WP_231971477.1, 226 aa), CFK21_RS08020 (WP_255405004.1, 278 aa), CFK21_RS10600 (WP_096366626.1, 222 aa), CFK21_RS11420 (WP_096366779.1, 290 aa), CFK21_RS11475 (WP_096366788.1, 255 aa), CFK21_RS11705 (WP_231971506.1, 271 aa), CFK21_RS13795 (WP_096367196.1, 217 aa)
- BioF, 7-keto-8-aminopelargonate synthetase (COG0156; EC 2.3.1.47): CFK21_RS00185 (WP_096363565.1, 384 aa), CFK21_RS06245 (WP_096365799.1, 404 aa)
  6-carboxyhexanoyl-[ACP] + L-alanine + H(+) = (8S)-8-amino-7-oxononanoate + holo-[ACP] + CO2
- BioA, Adenosylmethionine-8-amino-7-oxononanoate aminotransferase (COG0161; EC 2.6.1.62): CFK21_RS08765 (WP_096366305.1, 438 aa)
  (8S)-8-amino-7-oxononanoate + S-adenosyl-L-methionine = S-adenosyl-4-methylsulfanyl-2-oxobutanoate + (7R,8S)-7,8-diammoniononanoate
- BioD, Dethiobiotin synthetase (COG0132; EC 6.3.3.3): CFK21_RS00170 (WP_096363559.1, 225 aa)
  (7R,8S)-7,8-diammoniononanoate + CO2 + ATP = (4R,5S)-dethiobiotin + ADP + phosphate + 3 H(+)
- BioB, Biotin synthase (COG0502; EC 2.8.1.6): CFK21_RS00190 (WP_096363567.1, 325 aa)
  (4R,5S)-dethiobiotin + (sulfur carrier)-SH + 2 reduced [2Fe-2S]-[ferredoxin] + 2 S-adenosyl-L-methionine = (sulfur carrier)-H + biotin + 2 5'-deoxyadenosine + 2 L-methionine + 2 oxidized [2Fe-2S]-[ferredoxin]
- BirA2, Biotin-protein ligase (COG0340; EC 6.3.4.15): CFK21_RS13400 (WP_197702957.1, 346 aa)
  biotin + L-lysyl-[protein] + ATP = N(6)-biotinyl-L-lysyl-[protein] + AMP + diphosphate + H(+)
Not found in this genome: CypX (COG2124), BioW (COG1424)

Pathway or system: Biotin biosynthesis.
